# Solute transport > primary active transport > V-type ATPase complex > membrane V0 subcomplex > subunit a

Organism: Zostera marina
Source: MapMan bin assignment (PLAZA 5.0)

Genes assigned to this bin (5):
Zosma01g31120, Zosma02g01950, Zosma05g30570, Zosma03g13990, Zosma01g18620

Identifier: 24.1.1.1.1
Parent bin: Solute transport > primary active transport > V-type ATPase complex > membrane V0 subcomplex
